Organism: Methylomagnum ishizawai. Proteins placed by automatic annotation (unreviewed entries).

Sub-pathway: L-histidine from 5-phospho-alpha-D-ribose 1-diphosphate
Step 1 of 9: ATP phosphoribosyltransferase (EC 2.4.2.17). Genes: hisG (SAMN02949497_2106, A0A1Y6D1P0)
  1-(5-phospho-beta-D-ribosyl)-ATP + diphosphate = 5-phospho-alpha-D-ribose 1-diphosphate + ATP [RHEA:18473]
Step 2 of 9: phosphoribosyl-ATP diphosphatase (EC 3.6.1.31). Genes: hisE (SAMN02949497_0938, A0A1Y6CTA6)
  1-(5-phospho-beta-D-ribosyl)-ATP + H2O = 1-(5-phospho-beta-D-ribosyl)-5'-AMP + diphosphate + H(+) [RHEA:22828]
Step 3 of 9: phosphoribosyl-AMP cyclohydrolase (EC 3.5.4.19); phosphoribosyl-ATP diphosphatase (EC 3.6.1.31). Genes: hisI (SAMN02949497_0937, A0A1Y6CTY3)
  1-(5-phospho-beta-D-ribosyl)-5'-AMP + H2O = 1-(5-phospho-beta-D-ribosyl)-5-[(5-phospho-beta-D-ribosylamino)methylideneamino]imidazole-4-carboxamide [RHEA:20049]
  1-(5-phospho-beta-D-ribosyl)-ATP + H2O = 1-(5-phospho-beta-D-ribosyl)-5'-AMP + diphosphate + H(+) [RHEA:22828]
Step 4 of 9: 1-(5-phosphoribosyl)-5-[(5-phosphoribosylamino)methylideneamino]imidazole-4-carboxamide isomerase (EC 5.3.1.16). Genes: hisA (SAMN02949497_0935, A0A1Y6CSR8)
  1-(5-phospho-beta-D-ribosyl)-5-[(5-phospho-beta-D-ribosylamino)methylideneamino]imidazole-4-carboxamide = 5-[(5-phospho-1-deoxy-D-ribulos-1-ylimino)methylamino]-1-(5-phospho-beta-D-ribosyl)imidazole-4-carboxamide [RHEA:15469]
Step 5 of 9: imidazole glycerol-phosphate synthase (EC 4.3.2.10). Genes: hisF (SAMN02949497_0936, A0A1Y6CSP8)
  5-[(5-phospho-1-deoxy-D-ribulos-1-ylimino)methylamino]-1-(5-phospho-beta-D-ribosyl)imidazole-4-carboxamide + L-glutamine = D-erythro-1-(imidazol-4-yl)glycerol 3-phosphate + 5-amino-1-(5-phospho-beta-D-ribosyl)imidazole-4-carboxamide + L-glutamate + H(+) [RHEA:24793]
Step 5 of 9: imidazole glycerol-phosphate synthase (EC 4.3.2.10); glutaminase (EC 3.5.1.2). Genes: hisH (SAMN02949497_0934, A0A1Y6CTN2)
  5-[(5-phospho-1-deoxy-D-ribulos-1-ylimino)methylamino]-1-(5-phospho-beta-D-ribosyl)imidazole-4-carboxamide + L-glutamine = D-erythro-1-(imidazol-4-yl)glycerol 3-phosphate + 5-amino-1-(5-phospho-beta-D-ribosyl)imidazole-4-carboxamide + L-glutamate + H(+) [RHEA:24793]
  L-glutamine + H2O = L-glutamate + NH4(+) [RHEA:15889]
Step 6 of 9: imidazoleglycerol-phosphate dehydratase (EC 4.2.1.19). Genes: hisB (SAMN02949497_0933, A0A1Y6CTL1)
  D-erythro-1-(imidazol-4-yl)glycerol 3-phosphate = 3-(imidazol-4-yl)-2-oxopropyl phosphate + H2O [RHEA:11040]
Step 7 of 9: histidinol-phosphate transaminase (EC 2.6.1.9). Genes: hisC (SAMN02949497_2104, A0A1Y6CWM6), hisC (SAMN02949497_2140, A0A1Y6D4B4)
  L-histidinol phosphate + 2-oxoglutarate = 3-(imidazol-4-yl)-2-oxopropyl phosphate + L-glutamate [RHEA:23744]
Step 9 of 9: histidinol dehydrogenase (EC 1.1.1.23). Genes: hisD (SAMN02949497_2105, A0A1Y6D2I5)
  L-histidinol + 2 NAD(+) + H2O = L-histidine + 2 NADH + 3 H(+) [RHEA:20641]

Not placed at a step:
Other members. Genes: hisZ (SAMN02949497_3618, A0A1Y6D0Q1)

Pathway: L-histidine biosynthesis (amino-acid biosynthesis) in Methylomagnum ishizawai.
